Benzoate degradation in Aggregatibacter kilianii
Subsystem of 2025884.3 (emmamglass/ProbioticsAndWomensHealth), a genome-scale metabolic model of Aggregatibacter kilianii. It holds 6 reactions and 6 genes.
The model file names no subsystems; reactions are grouped by the subsystem or pathway that their identifiers have in BiGG, VMH, KEGG or MetaCyc, so a group may be only a fragment of its pathway.
Gene identifiers with a prefix, such as dsf:UWK_01419, appear to be sequence matches in KEGG and can belong to other species.

- 4-Carboxymuconolactone + H+ => CO2 + 3-oxoadipate-enol-lactone in the cytosol. 4-Carboxymuconolactone carboxy-lyase (EC 4.1.1.44), encoded by dsf:UWK_01419.
- 3-oxoadipate-enol-lactone + H2O <=> 3-Oxoadipate + H+ in the cytosol. 4-Carboxymethylbut-3-en-4-olide enol-lactonohydrolase (EC 3.1.1.24), encoded by nel:NELON_10010.
- 2-Hydroxymuconate <=> 4-Oxalocrotonate in the cytosol. 4-oxalocrotonate tautomerase (EC 5.3.2.-, 5.3.2.6), encoded by chro:CXB49_03850 or hpr:PARA_02190.
- ATP + CoA + Benzoate => Benzoyl-CoA + PPi + AMP + H+ in the cytosol. Benzoate:CoA ligase (AMP-forming) (EC 6.2.1.25), encoded by cdn:BN940_14776.
- Parapyruvate <=> 2 Pyruvate in the cytosol. 4-Hydroxy-4-Methyl-2-Oxoglutarate Pyruvate-Lyase (Pyruvate-Forming) (EC 4.1.3.17), encoded by rhu:A3Q40_02919.
- 4-Carboxy-4-hydroxy-2-oxoadipate <=> Pyruvate + Oxaloacetate in the cytosol. 4-Carboxy-4-Hydroxy-2-Oxoadipate Oxaloacetate-Lyase (Pyruvate-Forming) (EC 4.1.3.17), encoded by rhu:A3Q40_02919.

Genes: nel:NELON_10010, dsf:UWK_01419, chro:CXB49_03850, hpr:PARA_02190, cdn:BN940_14776, rhu:A3Q40_02919